Organism: Drymodes brunneopygia. Proteins placed by automatic annotation (unreviewed entries).

Member: [heparan sulfate]-glucosamine N-sulfotransferase (EC 2.8.2.8). Genes: Ndst1 (DRYBRU_R04589, A0A7L3K0R5)
  alpha-D-glucosaminyl-[heparan sulfate](n) + 3'-phosphoadenylyl sulfate = N-sulfo-alpha-D-glucosaminyl-[heparan sulfate](n) + adenosine 3',5'-bisphosphate + 2 H(+) [RHEA:21980]
Member: protein xylosyltransferase (EC 2.4.2.26). Genes: Xylt1 (DRYBRU_R01686, A0A7L3KB71), Xylt2 (DRYBRU_R05134, A0A7L3KUZ0)
  L-seryl-[protein] + UDP-alpha-D-xylose = 3-O-(beta-D-xylosyl)-L-seryl-[protein] + UDP + H(+) [RHEA:50192]
Other members. Genes: Ndst3 (DRYBRU_R13303, A0A7L3JX15), Ndst2 (DRYBRU_R04475, A0A7L3K4M6)

Pathway: heparan sulfate biosynthesis (glycan metabolism) in Drymodes brunneopygia.
